EMBL GEMs Ruegeria halocynthiae MOLA R1 13b: Fatty acid synthesis
Organism: Ruegeria halocynthiae MOLA R1 13b
4 reactions and 2 genes.
The model file names no subsystems; reactions are grouped by the subsystem or pathway that their identifiers have in BiGG, VMH, KEGG or MetaCyc, so a group may be only a fragment of its pathway.

1. Fatty acid biosynthesis (n-C20:0) (FASC200ACP)
   3 H+ + Malonyl-[acyl-carrier protein] + 2 Nicotinamide adenine dinucleotide phosphate - reduced + Octadecanoyl-ACP (n-C18:0ACP) → Acyl carrier protein + CO2 + H2O + 2 Nicotinamide adenine dinucleotide phosphate + Eicosanoyl-ACP (n-C20:0)  (cytosol)

2. B-ketoacyl synthetase (octadecanoate) (KAS13), EC 2.3.1.41
   Acetyl-CoA + 23 H+ + 8 Malonyl-CoA + 16 Nicotinamide adenine dinucleotide phosphate - reduced → 8 CO2 + 9 Coenzyme A + 7 H2O + 16 Nicotinamide adenine dinucleotide phosphate + Octadecanoate (n-C18:0)  (cytosol)
   Genes: WP_037306783.1 and WP_037316142.1

3. B-ketoacyl synthetase (n-C18:1) (KAS17)
   Acetyl-CoA + 22 H+ + 8 Malonyl-CoA + 15 Nicotinamide adenine dinucleotide phosphate - reduced → 8 CO2 + 9 Coenzyme A + 7 H2O + 15 Nicotinamide adenine dinucleotide phosphate + Octadecenoate (n-C18:1)  (cytosol)
   Genes: WP_037306783.1 and WP_037316142.1

4. B-ketoacyl synthetase (n-C16:1) (KAS7)
   Acetyl-CoA + 19 H+ + 7 Malonyl-CoA + 13 Nicotinamide adenine dinucleotide phosphate - reduced → 7 CO2 + 8 Coenzyme A + 6 H2O + Hexadecenoate (n-C16:1) + 13 Nicotinamide adenine dinucleotide phosphate  (cytosol)
   Genes: WP_037306783.1 and WP_037316142.1